Organism: Bos mutus. Proteins placed by automatic annotation (unreviewed entries).

Member: palmitoyl-CoA hydrolase (EC 3.1.2.2). Genes: E5288_WYG006840 (A0A6B0RVB7)
  hexadecanoyl-CoA + H2O = hexadecanoate + CoA + H(+) [RHEA:16645]
  tetradecanoyl-CoA + H2O = tetradecanoate + CoA + H(+) [RHEA:40119]
  dodecanoyl-CoA + H2O = dodecanoate + CoA + H(+) [RHEA:30135]
  butanoyl-CoA + H2O = butanoate + CoA + H(+) [RHEA:40111]
Member: unspecific monooxygenase (EC 1.14.14.1). Genes: E5288_WYG001198 (A0A6B0S214)
  an organic molecule + reduced [NADPH--hemoprotein reductase] + O2 = an alcohol + oxidized [NADPH--hemoprotein reductase] + H2O + H(+) [RHEA:17149]
  (5Z,8Z,11Z,14Z,17Z)-eicosapentaenoate + reduced [NADPH--hemoprotein reductase] + O2 = 19-hydroxy-(5Z,8Z,11Z,14Z,17Z)-eicosapentaenoate + oxidized [NADPH--hemoprotein reductase] + H2O + H(+) [RHEA:39787]
  (5Z,8Z,11Z)-eicosatrienoate + reduced [NADPH--hemoprotein reductase] + O2 = 19-hydroxy-(5Z,8Z,11Z)-eicosatrienoate + oxidized [NADPH--hemoprotein reductase] + H2O + H(+) [RHEA:50076]
  dodecanoate + reduced [NADPH--hemoprotein reductase] + O2 = 11-hydroxydodecanoate + oxidized [NADPH--hemoprotein reductase] + H2O + H(+) [RHEA:39751]
  (4Z,7Z,10Z,13Z,16Z,19Z)-docosahexaenoate + reduced [NADPH--hemoprotein reductase] + O2 = 21-hydroxy-(4Z,7Z,10Z,13Z,16Z,19Z)-docosahexaenoate + oxidized [NADPH--hemoprotein reductase] + H2O + H(+) [RHEA:50088]
  tetradecanoate + reduced [NADPH--hemoprotein reductase] + O2 = 13-hydroxytetradecanoate + oxidized [NADPH--hemoprotein reductase] + H2O + H(+) [RHEA:50096]
Member: acetyl-CoA hydrolase (EC 3.1.2.1). Genes: E5288_WYG021712 (A0A6B0RQK8)
  butanoyl-CoA + H2O = butanoate + CoA + H(+) [RHEA:40111]
  acetyl-CoA + H2O = acetate + CoA + H(+) [RHEA:20289]
  hexanoyl-CoA + H2O = hexanoate + CoA + H(+) [RHEA:40115]
Other members. Genes: E5288_WYG013118 (A0A6B0RCB3)

Pathway: fatty acid metabolism (lipid metabolism) in Bos mutus.
